# Propanoate metabolism - Candidatus Nitrosotenuis sp. DW1
KEGG pathway niu00640
Organism: Candidatus Nitrosotenuis sp. DW1 (Prokaryotes > Archaea > Nitrososphaerota > Nitrosotenuis)
Genes are placed on KEGG's reference pathway by orthology. The organism may not use every step.
Class: Metabolism > Carbohydrate metabolism

[Propanoyl-CoA metabolism, propanoyl-CoA => succinyl-CoA (module M00741, partly present)]
1) Propanoyl-CoA => (S)-Methylmalonyl-CoA. Reaction R01859. No gene is listed for this step.
2) (S)-Methylmalonyl-CoA <=> (R)-Methylmalonyl-CoA. (R)-Methylmalonyl-CoA <=> (S)-Methylmalonyl-CoA (R02765, EC 5.1.99.1). Catalysed by methylmalonyl-CoA/ethylmalonyl-CoA epimerase: mce (DSQ19_05715).
3) (R)-Methylmalonyl-CoA <=> Succinyl-CoA (R00833, EC 5.4.99.2). Catalysed by methylmalonyl-CoA mutase, N-terminal domain: DSQ19_05720; methylmalonyl-CoA mutase, C-terminal domain: DSQ19_05745.

[Further reactions]
- Oxaloacetate + Propanoyl-CoA <=> 2-Methylcitrate. 2-Methylcitrate + CoA <=> Propanoyl-CoA + Oxaloacetate + H2O (R00931, EC 2.3.3.5). Catalysed by 2-methylcitrate synthase: DSQ19_06340.
- (Z)-But-2-ene-1,2,3-tricarboxylate <=> (2S,3R)-3-Hydroxybutane-1,2,3-tricarboxylate. (2S,3R)-3-Hydroxybutane-1,2,3-tricarboxylate <=> (Z)-But-2-ene-1,2,3-tricarboxylate + H2O (R04425, EC 4.2.1.99). Catalysed by aconitate hydratase A / 2-methylisocitrate dehydratase: DSQ19_08330.
- Propanoyl-CoA <=> Propionyladenylate. Propionyladenylate + CoA <=> AMP + Propanoyl-CoA (R00926, EC 6.2.1.1). Catalysed by acetyl-CoA synthetase: DSQ19_05175.
- Propionyladenylate <=> Propanoate. ATP + Propanoate <=> Diphosphate + Propionyladenylate (R01354, EC 6.2.1.1). Catalysed by acetyl-CoA synthetase: DSQ19_05175.
- beta-Alanine <=> 3-Oxopropanoate. beta-Alanine + 2-Oxoglutarate <=> 3-Oxopropanoate + L-Glutamate (R00908, EC 2.6.1.19). Catalysed by 4-aminobutyrate aminotransferase: DSQ19_00385.
- Succinate <=> Succinyl-CoA. ATP + Succinate + CoA <=> ADP + Orthophosphate + Succinyl-CoA (R00405, EC 6.2.1.5). Catalysed by succinyl-CoA synthetase alpha subunit: DSQ19_06565; succinyl-CoA synthetase beta subunit: DSQ19_06560.
